Target: Klf13
Organism: Mus musculus (translated from human by orthology)
Identifier: Q9JJZ6
Protein name: Krueppel-like factor 13

Regulation collected from pathway and interaction resources:
1. Kat2b (Histone acetyltransferase KAT2B) activates Klf13 [BioGRID, HINT, HPRD, Wang; PMID 12758070, 11748222]
2. Mapk9 (Mitogen-activated protein kinase 9) inhibits Klf13 [SIGNOR; PMID 37029927]
3. Prp4k (Serine/threonine-protein kinase PRP4 homolog) inhibits (majority of sources) or activates Klf13 [IntAct, Lit-BM-17, SIGNOR, Wang; PMID 17513757]
4. Ar (Androgen receptor) regulates transcription of Klf13 [HTRIdb; PMID 20610535]
5. Phosphorylation at Ser124 by Mapk9 [SIGNOR; PMID 37029927]